Protein biosynthesis > organelle machinery > plastidial ribosome
Capsicum annuum, MapMan bin assignment (PLAZA 5.0)

Identifier: 17.7.2
Parent bin: Protein biosynthesis > organelle machinery
Child terms with annotated genes: Protein biosynthesis > organelle machinery > plastidial ribosome > large ribosomal subunit proteome (56); Protein biosynthesis > organelle machinery > plastidial ribosome > small ribosomal subunit proteome (50); Protein biosynthesis > organelle machinery > plastidial ribosome > plastidial ribosome-associated proteins (7)

Protein biosynthesis > organelle machinery > plastidial ribosome > large ribosomal subunit proteome (56):
- CAN.G792.8
- CAN.G127.13
- CAN.G610.79
- CAN.G375.79
- CAN.G895.34
- CAN.G1148.11
- CAN.G484.95
- CAN.G452.5
- CAN.G959.26
- CAN.G114.8
- CAN.G186.30
- CAN.G889.12
- CAN.G375.78
- CAN.G781.25
- CAN.G213.15
- CAN.G206.18
- CAN.G199.12
- CAN.G3365.3
- CAN.G1324.6
- CAN.G1045.15
- CAN.G65.97
- CAN.G575.51
- CAN.G2018.7
- CAN.G1595.1
- CAN.G8.24
- CAN.G1148.9
- CAN.G375.47
- CAN.G895.33
- CAN.G262.5
- CAN.G114.6
- CAN.G567.110
- CAN.G1314.5
- CAN.G103.17
- CAN.G438.85
- CAN.G1091.3
- CAN.G2018.15
- CAN.G657.10
- CAN.G413.8
- CAN.G222.14
- CAN.G874.58
- CAN.G416.50
- CAN.G220.45
- CAN.G1431.2
- CAN.G1190.22
- CAN.G1045.12
- CAN.G128.101
- CAN.G1468.2
- CAN.G443.1
- CAN.G965.8
- CAN.G327.21
- CAN.G438.83
- CAN.G1604.4
- CAN.G2018.13
- CAN.G1109.8
- CAN.G1110.18
- CAN.G874.59

Protein biosynthesis > organelle machinery > plastidial ribosome > small ribosomal subunit proteome (50):
- CAN.G100.47
- CAN.G1148.10
- CAN.G1178.1
- CAN.G1183.7
- CAN.G127.12
- CAN.G129.6
- CAN.G1314.4
- CAN.G134.5
- CAN.G14.37
- CAN.G142.10
- CAN.G1470.7
- CAN.G1478.12
- CAN.G1491.4
- CAN.G1513.11
- CAN.G1595.2
- CAN.G1595.3
- CAN.G1738.10
- CAN.G1753.2
- CAN.G2018.14
- CAN.G2018.6
- CAN.G21.57
- CAN.G2446.1
- CAN.G255.19
- CAN.G309.5
- CAN.G327.19
- CAN.G327.20
- CAN.G3365.4
- CAN.G343.4
- CAN.G424.95
- CAN.G438.28
- CAN.G438.84
- CAN.G473.92
- CAN.G484.78
- CAN.G492.31
- CAN.G500.81
- CAN.G503.7
- CAN.G529.17
- CAN.G551.66
- CAN.G561.9
- CAN.G567.28
- CAN.G612.10
- CAN.G612.2
- CAN.G65.126
- CAN.G653.5
- CAN.G679.7
- CAN.G877.8
- CAN.G886.8
- CAN.G965.2
- CAN.G980.8
- CAN.G995.4

Protein biosynthesis > organelle machinery > plastidial ribosome > plastidial ribosome-associated proteins (7):
CAN.G1329.7, CAN.G1549.1, CAN.G206.53, CAN.G43.18, CAN.G65.152, CAN.G65.153, CAN.G962.6
